Isopentenyl diphosphate biosynthesis via DXP pathway in Streptomyces radiopugnans

Class: Isoprenoid biosynthesis. Proteins placed by automatic annotation (unreviewed entries).

Sub-pathway: isopentenyl diphosphate from 1-deoxy-D-xylulose 5-phosphate
Step 1 of 6: 1-deoxy-D-xylulose-5-phosphate reductoisomerase (EC 1.1.1.267). Genes: dxr (SAMN05216481_114103, A0A1H9IKL5)
  2-C-methyl-D-erythritol 4-phosphate + NADP(+) = 1-deoxy-D-xylulose 5-phosphate + NADPH + H(+) [RHEA:13717]
Step 2 of 6: 2-C-methyl-D-erythritol 4-phosphate cytidylyltransferase (EC 2.7.7.60). Genes: ispD (SAMN05216481_105118, A0A1H9EI70)
  2-C-methyl-D-erythritol 4-phosphate + CTP + H(+) = 4-CDP-2-C-methyl-D-erythritol + diphosphate [RHEA:13429]
Step 3 of 6: 4-(cytidine 5'-diphospho)-2-C-methyl-D-erythritol kinase (EC 2.7.1.148). Genes: ispE (SAMN05216481_11055, A0A1H9H1L8)
  4-CDP-2-C-methyl-D-erythritol + ATP = 4-CDP-2-C-methyl-D-erythritol 2-phosphate + ADP + H(+) [RHEA:18437]
Step 4 of 6: 2-C-methyl-D-erythritol 2,4-cyclodiphosphate synthase (EC 4.6.1.12). Genes: ispF (SAMN05216481_105119, A0A1H9EH37)
  4-CDP-2-C-methyl-D-erythritol 2-phosphate = 2-C-methyl-D-erythritol 2,4-cyclic diphosphate + CMP [RHEA:23864]
Step 5 of 6: (E)-4-hydroxy-3-methylbut-2-enyl-diphosphate synthase (flavodoxin) (EC 1.17.7.3). Genes: ispG (SAMN05216481_114105, A0A1H9ILQ2)
  (2E)-4-hydroxy-3-methylbut-2-enyl diphosphate + oxidized [flavodoxin] + H2O + 2 H(+) = 2-C-methyl-D-erythritol 2,4-cyclic diphosphate + reduced [flavodoxin] [RHEA:43604]
Step 6 of 6: 4-hydroxy-3-methylbut-2-enyl diphosphate reductase (EC 1.17.7.4). Genes: ispH (SAMN05216481_11152, A0A1H9HGV1)
  isopentenyl diphosphate + 2 oxidized [2Fe-2S]-[ferredoxin] + H2O = (2E)-4-hydroxy-3-methylbut-2-enyl diphosphate + 2 reduced [2Fe-2S]-[ferredoxin] + 2 H(+) [RHEA:24488]
  dimethylallyl diphosphate + 2 oxidized [2Fe-2S]-[ferredoxin] + H2O = (2E)-4-hydroxy-3-methylbut-2-enyl diphosphate + 2 reduced [2Fe-2S]-[ferredoxin] + 2 H(+) [RHEA:24825]
